Organism: Halalkalicoccus paucihalophilus. Proteins placed by automatic annotation (unreviewed entries).

Sub-pathway: 5-amino-1-(5-phospho-D-ribosyl)imidazole from N(2)-formyl-N(1)-(5-phospho-D-ribosyl)glycinamide
Step 1 of 2: phosphoribosylformylglycinamidine synthase (EC 6.3.5.3). Genes: purL (HAPAU_19900, A0A151ACQ4), purS (HAPAU_13350, A0A151AF73)
  N(2)-formyl-N(1)-(5-phospho-beta-D-ribosyl)glycinamide + L-glutamine + ATP + H2O = 2-formamido-N(1)-(5-O-phospho-beta-D-ribosyl)acetamidine + L-glutamate + ADP + phosphate + H(+) [RHEA:17129]
Step 1 of 2: phosphoribosylformylglycinamidine synthase (EC 6.3.5.3); glutaminase (EC 3.5.1.2). Genes: purQ (HAPAU_13340, A0A151AF00)
  N(2)-formyl-N(1)-(5-phospho-beta-D-ribosyl)glycinamide + L-glutamine + ATP + H2O = 2-formamido-N(1)-(5-O-phospho-beta-D-ribosyl)acetamidine + L-glutamate + ADP + phosphate + H(+) [RHEA:17129]
  L-glutamine + H2O = L-glutamate + NH4(+) [RHEA:15889]
Step 2 of 2: phosphoribosylformylglycinamidine cyclo-ligase (EC 6.3.3.1). Genes: purM (HAPAU_21830, A0A151AD07)
  2-formamido-N(1)-(5-O-phospho-beta-D-ribosyl)acetamidine + ATP = 5-amino-1-(5-phospho-beta-D-ribosyl)imidazole + ADP + phosphate + H(+) [RHEA:23032]

Sub-pathway: 5-amino-1-(5-phospho-D-ribosyl)imidazole-4-carboxylate from 5-amino-1-(5-phospho-D-ribosyl)imidazole (N5-CAIR route)
Step 1 of 2: 5-(carboxyamino)imidazole ribonucleotide synthase (EC 6.3.4.18). Genes: purT (HAPAU_25110, A0A151AE00)
  5-amino-1-(5-phospho-beta-D-ribosyl)imidazole + hydrogencarbonate + ATP = 5-carboxyamino-1-(5-phospho-D-ribosyl)imidazole + ADP + phosphate + 2 H(+) [RHEA:19317]
Step 2 of 2: 5-(carboxyamino)imidazole ribonucleotide mutase (EC 5.4.99.18). Genes: purE (HAPAU_25100, A0A151AE61)
  5-carboxyamino-1-(5-phospho-D-ribosyl)imidazole + H(+) = 5-amino-1-(5-phospho-D-ribosyl)imidazole-4-carboxylate [RHEA:13193]

Sub-pathway: 5-amino-1-(5-phospho-D-ribosyl)imidazole-4-carboxamide from 5-amino-1-(5-phospho-D-ribosyl)imidazole-4-carboxylate
Step 2 of 2: adenylosuccinate lyase (EC 4.3.2.2). Genes: fumC_1 (HAPAU_03130, A0A151AJ94)
  N(6)-(1,2-dicarboxyethyl)-AMP = fumarate + AMP [RHEA:16853]
  (2S)-2-[5-amino-1-(5-phospho-beta-D-ribosyl)imidazole-4-carboxamido]succinate = 5-amino-1-(5-phospho-beta-D-ribosyl)imidazole-4-carboxamide + fumarate [RHEA:23920]

Sub-pathway: IMP from 5-formamido-1-(5-phospho-D-ribosyl)imidazole-4-carboxamide
Step 1 of 1: IMP cyclohydrolase (EC 3.5.4.10). Genes: purO (HAPAU_09080, A0A151AHJ0)
  IMP + H2O = 5-formamido-1-(5-phospho-D-ribosyl)imidazole-4-carboxamide [RHEA:18445]

Sub-pathway: N(1)-(5-phospho-D-ribosyl)glycinamide from 5-phospho-alpha-D-ribose 1-diphosphate
Step 1 of 2: amidophosphoribosyltransferase (EC 2.4.2.14). Genes: glmS_2 (HAPAU_17510, A0A151AG90)
  5-phospho-beta-D-ribosylamine + L-glutamate + diphosphate = 5-phospho-alpha-D-ribose 1-diphosphate + L-glutamine + H2O [RHEA:14905]

Not placed at a step:
Other members. Genes: purC (HAPAU_13370, A0A151AFB6), purD (HAPAU_06800, A0A151AHT5)

Pathway: IMP biosynthesis via de novo pathway (purine metabolism) in Halalkalicoccus paucihalophilus.
